# Mucin type O-glycan biosynthesis - Penaeus monodon (black tiger shrimp)
KEGG pathway pmoo00512
Organism: Penaeus monodon (black tiger shrimp) (Eukaryotes > Animals > other Arthropods > Crustaceans)
Projected from a reference pathway through KEGG orthologs, so not all of it need apply to this organism.
Class: Metabolism > Glycan biosynthesis and metabolism

[Reactions]
- [Protein]-L-serine + UDP-N-acetyl-D-galactosamine => Tn antigen. UDP-N-acetyl-D-galactosamine + [Protein]-L-serine <=> UDP + Tn antigen (R05907, EC 2.4.1.41). Catalysed by polypeptide N-acetylgalactosaminyltransferase: 119572372, Pgant2 (119573345), 119576598, 119588088, Pgant7 (119592631), 119594585, 119597444, 119598140.
- Tn antigen => Thomsen-Friedenreich antigen. UDP-D-galactose + Tn antigen <=> UDP + Thomsen-Friedenreich antigen (R05908, EC 2.4.1.122). Catalysed by glycoprotein-N-acetylgalactosamine 3-beta-galactosyltransferase: 119575837, 119576026, 119576027, 119576352, 119576353, 119576357, 119576358, 119576454, 119580760, 119580819, 119593057, 119593079, 119597207.
